Neuronal System

Organism: Caenorhabditis elegans
Source: Reactome R-CEL-112316; GO: chemical synaptic transmission (GO:0007268)

Inferred computationally, by protein orthology, from the curated human pathway; names of forms and residue numbers follow that pathway's proteins.

Sub-pathways:
- Protein-protein interactions at synapses
- Potassium Channels
- Transmission across Chemical Synapses

Participating genes (sub-pathways included) (296): A0A0K3AWD3, A0A238UKL7, B0252.3, B0310.1, B0361.11, B0563.7, C06H5.6, C44C10.3, C46C2.2, F17C11.12, F23F12.13, F23F12.3/F23F12.1, F28C10.3, F32H5.4, F35A5.8, F45E10.2, K11D9.3, Q9BKR9, T09B4.4, T12B3.2, T22F7.1, Y51A2D.18, Y55D5A.3, Y57G11C.23, Y66D12A.13, ZK892.3, acc-1, acc-2, acc-3, acc-4, ace-1, acr-10, acr-11, acr-12, acr-14, acr-15, acr-16, acr-17, acr-18, acr-19, acr-2, acr-20, acr-21, acr-23, acr-24, acr-25, acr-3, acr-5, acr-6, acr-7, acr-8, acr-9, acy-1, acy-2, acy-3, acy-4, aex-4, alh-1, alh-7, atn-1, avr-14, avr-15, cal-1, cal-2, cal-3, cal-4, cat-1, ccb-1, ccb-2, cest-26, cha-1, cho-1, ckk-1, cmk-1, cpx-1, crh-1, cup-4, deg-3, des-2, dlg-1, dlgr-1, dnj-14, eat-2, eat-4, egl-23, exp-1, frm-1, frm-2, gab-1, gbb-1, gbb-2, glc-1, glc-2, glc-3, glc-4, glit-1, gln-1, gln-2, gln-3, gln-5, gln-6, glna-1, glna-2, glna-3, glr-1, glr-2, glr-3, glr-4, glr-5, glr-6, glr-7, glt-1, glt-3, glt-4, glt-5, glt-6, glt-7, gpa-16, gpa-18, gpa-4, gpa-5, gpa-6, gpb-1, gpb-2, gpc-1, gpc-2, gsa-1, gta-1, hlb-1, irk-1, irk-2, irk-3, kcnl-1, kcnl-2, kcnl-3, kcnl-4, kin-1, kin-2, lev-1, lev-8, lgc-1, lgc-10, lgc-11, lgc-12, lgc-13, lgc-14, lgc-15, lgc-16, lgc-17, lgc-18, lgc-19, lgc-20, lgc-21, lgc-22, lgc-23, lgc-24, lgc-25, lgc-26, lgc-27, lgc-28, lgc-29, lgc-30, lgc-31, lgc-32, lgc-33, lgc-34, lgc-35, lgc-36, lgc-37, lgc-38, lgc-39, lgc-4, lgc-41, lgc-43, lgc-44, lgc-45, lgc-46, lgc-47, lgc-48, lgc-49, lgc-5, lgc-50, lgc-51, lgc-52, lgc-53, lgc-54, lgc-55, lgc-56, lgc-57, lgc-58, lgc-6, lgc-7, lgc-8, lgc-9, lin-10, lin-2, lin-7, mod-1, mod-5, ncs-2, nlg-1, nmr-1, nmr-2, nrx-1, oat-1, oct-1, oct-2, pat-10, pbo-5, pbo-6, pes-23, praf-3, ptp-3, rab-3, ret-1, ric-4, rimb-1, rskn-1, shn-1, snb-1, snb-2, snb-5, snb-6, snb-7, snf-11, snn-1, snt-1, stg-1, stg-2, str-176, suex-2, sup-9, syd-2, tag-180, tnc-2, twk-1, twk-10, twk-11, twk-12, twk-13, twk-14, twk-16, twk-17, twk-2, twk-20, twk-21, twk-22, twk-23, twk-24, twk-25, twk-26, twk-28, twk-29, twk-3, twk-30, twk-31, twk-32, twk-33, twk-34, twk-35, twk-36, twk-37, twk-39, twk-4, twk-40, twk-42, twk-43, twk-44, twk-45, twk-46, twk-47, twk-48, twk-49, twk-5, twk-6, twk-7, twk-8, twk-9, unc-10, unc-13, unc-17, unc-18, unc-2, unc-25, unc-29, unc-36, unc-38, unc-43, unc-47, unc-49, unc-58, unc-63, unc-64, unc-89, vglu-2, vglu-3